Lipoate biosynthesis in Ornithobacterium rhinotracheale DSM 15997

Genome GCF_000265465.1 (Bacteroidota); 2 of 3 orthologous groups present.

- LipA, Lipoate synthase (COG0320; EC 2.8.1.8): ORNRH_RS05925 (WP_014790981.1, 292 aa)
- LipB, Lipoate-protein ligase B (COG0321; EC 2.3.1.181): ORNRH_RS11405 (WP_014791995.1, 257 aa)
Not found in this genome: LplA (COG0095)
